AGORA2 Tannerella sp 6 1 58FAA CT1: Alanine and aspartate metabolism
Organism: Tannerella sp 6 1 58FAA CT1
7 reactions and 10 genes.

1. Alanine Racemase (ALAR), EC 5.1.1.1
   L-alanine ⇌ D-alanine  (cytosol)
   Genes: HMPREF1033_RS13475

2. D-alanine--D-alanine ligase (EC 6.3.2.4) (ALAALA)
   2 D-alanine + ATP → ADP + D-Alanyl-D-alanine + H+ + phosphate  (cytosol)

3. Argininosuccinate Synthase (ARGSS), EC 6.3.4.5
   L-aspartate + ATP + L-citrulline → AMP + N(omega)-(L-Arginino)succinate + H+ + Diphosphate  (cytosol)
   Genes: HMPREF1033_RS15430

4. Argininosuccinate Lyase (ARGSL), EC 4.3.2.1
   N(omega)-(L-Arginino)succinate ⇌ L-arginine + Fumarate  (cytosol)
   Genes: HMPREF1033_RS08205

5. Asparagine Synthase (Glutamine-Hydrolysing) (ASNS1), EC 6.3.5.4
   L-aspartate + ATP + L-glutamine + H2O → AMP + L-asparagine + L-glutamate + H+ + Diphosphate  (cytosol)
   Genes: HMPREF1033_RS11095 or HMPREF1033_RS14670

6. Aspartate Transaminase (ASPTA), EC 2.6.1.1
   2-Oxoglutarate + L-aspartate ⇌ L-glutamate + Oxaloacetate  (cytosol)
   Genes: HMPREF1033_RS03160 or HMPREF1033_RS03360 or HMPREF1033_RS12260 or HMPREF1033_RS11080

7. asparagine synthetase (ASNS2), EC 6.3.1.1
   L-aspartate + ATP + Ammonium → AMP + L-asparagine + H+ + Diphosphate  (cytosol)
   Genes: HMPREF1033_RS05835

Genes: HMPREF1033_RS13475, HMPREF1033_RS08205, HMPREF1033_RS15430, HMPREF1033_RS11095, HMPREF1033_RS14670, HMPREF1033_RS05835, HMPREF1033_RS03160, HMPREF1033_RS03360, HMPREF1033_RS12260, HMPREF1033_RS11080